A KEGG organism pathway
Organism: Mus pahari (shrew mouse) (Eukaryotes > Animals > Mammals > Rodents)
Projected from a reference pathway through KEGG orthologs, so not all of it need apply to this organism.

## Genes
- Tyro3 (110318265): tyrosine-protein kinase receptor TYRO3 isoform X1 [K05116; EC 2.7.10.1]
- 110336402: CD209 antigen-like protein B isoform X1 [K06563]
- 110336405: CD209 antigen-like protein A isoform X1 [K06563]
- 110336929: CD209 antigen-like protein C [K06563]
- 110336930: CD209 antigen-like protein E [K06563]
- 110321615: prohibitin 1 [K17080]
- Phb1 (110331555): prohibitin 1 [K17080]
- 110331202: hepatitis A virus cellular receptor 1 [K20413]
- 110332301: hepatitis A virus cellular receptor 1 [K20413]
- 110332466: hepatitis A virus cellular receptor 1 [K20413]
- Mxra8 (110323106): matrix remodeling-associated protein 8 isoform X1 [K24402]

Name of this pathway: Virion - Flavivirus and Alphavirus - Mus pahari (shrew mouse)
KEGG pathway mpah03264
Class: Genetic Information Processing > Information processing in viruses
